S-adenosyl-L-methionine biosynthesis in Rhizobium metallidurans

Class: Amino-acid biosynthesis. Proteins placed by automatic annotation (unreviewed entries).

Other members. Genes: GGQ67_003294 (A0A7W6GCA6)
